# Chromatin organisation > chromatin structure > DNA wrapping

Organism: Physcomitrium patens
Source: MapMan bin assignment (MapMan store resource 542)

Chromatin organisation > chromatin structure > DNA wrapping > histone (H2A) (13):
- pp3c10_13610v3.1
- pp3c10_16420v3.1
- pp3c12_17610v3.1
- pp3c3_22150v3.1
- pp3c3_22170v3.1
- pp3c3_27030v3.1
- pp3c3_30120v3.1
- pp3c4_14220v3.1
- pp3c4_4790v3.1
- pp3c4_5733v3.1
- pp3c5_1791v3.1
- pp3c5_1800v3.1
- pp3c6_29410v3.1

Chromatin organisation > chromatin structure > DNA wrapping > histone (H2B) (9):
pp3c12_7610v3.1, pp3c13_23540v3.1, pp3c14_21050v3.1, pp3c17_15750v3.1, pp3c17_15780v3.1, pp3c17_15800v3.1, pp3c26_6060v3.1, pp3c4_20250v3.1, pp3c6_27740v3.1

Chromatin organisation > chromatin structure > DNA wrapping > histone (H3) (15):
- pp3c20_8550v3.1
- pp3c8_2810v3.1
- pp3c3_37020v3.1
- pp3c24_13230v3.1
- pp3c23_15100v3.1
- pp3c22_4790v3.1
- pp3c18_14481v3.1
- pp3c18_14470v3.1
- pp3c22_8680v3.1
- pp3c17_5850v3.1
- pp3c24_11100v3.1
- pp3c18_12300v3.1
- pp3c1_20670v3.1
- pp3c27_7370v3.1
- pp3c18_12280v3.1

Chromatin organisation > chromatin structure > DNA wrapping > histone (H4) (14):
- pp3c22_22340v3.1
- pp3c6_27783v3.1
- pp3c4_22160v3.1
- pp3c14_26430v3.1
- pp3c27_7460v3.1
- pp3c21_19690v3.1
- pp3c16_17110v3.1
- pp3c5_600v3.1
- pp3c6_27721v3.1
- pp3c6_28110v3.1
- pp3c7_22150v3.1
- pp3c15_5780v3.1
- pp3c22_22190v3.1
- pp3c13_5310v3.1

Identifier: 12.1.1
Parent bin: Chromatin organisation > chromatin structure
Child terms with annotated genes: Chromatin organisation > chromatin structure > DNA wrapping > histone (H2A) (13); Chromatin organisation > chromatin structure > DNA wrapping > histone (H2B) (9); Chromatin organisation > chromatin structure > DNA wrapping > histone (H3) (15); Chromatin organisation > chromatin structure > DNA wrapping > histone (H4) (14)
